RNA processing > organelle machinery > pre-RNA splicing > mitochondrial RNA splicing > CFM-type splicing factor families
Manihot esculenta, MapMan bin assignment (MapMan store resource 540)

Identifier: 16.6.1.2.20
Parent bin: RNA processing > organelle machinery > pre-RNA splicing > mitochondrial RNA splicing
Child terms with annotated genes: RNA processing > organelle machinery > pre-RNA splicing > mitochondrial RNA splicing > CFM-type splicing factor families > splicing factor (CFM9) (1); RNA processing > organelle machinery > pre-RNA splicing > mitochondrial RNA splicing > CFM-type splicing factor families > splicing factor (CFM6/7) (2)

RNA processing > organelle machinery > pre-RNA splicing > mitochondrial RNA splicing > CFM-type splicing factor families > splicing factor (CFM9) (1):
- LOC110601957 (CRM-domain containing factor CFM9, mitochondrial)

RNA processing > organelle machinery > pre-RNA splicing > mitochondrial RNA splicing > CFM-type splicing factor families > splicing factor (CFM6/7) (2):
LOC110605514, LOC110613147
